One subsystem of EMBL GEMs Desulfurispora thermophila DSM 16022, a genome-scale metabolic model of Desulfurispora thermophila DSM 16022: 8 reactions and 8 genes.
The model file names no subsystems; reactions are grouped by the subsystem or pathway that their identifiers have in BiGG, VMH, KEGG or MetaCyc, so a group may be only a fragment of its pathway.

1. 6-phosphogluconate dehydratase, EC 4.2.1.12
   6-Phospho-D-gluconate => 2-Dehydro-3-deoxy-D-gluconate 6-phosphate + H2O  (cytosol)
   Genes: WP_018085761.1

2. 2-dehydro-3-deoxy-phosphogluconate aldolase, EC 4.1.2.55
   2-Dehydro-3-deoxy-D-gluconate 6-phosphate => Glyceraldehyde 3-phosphate + Pyruvate  (cytosol)
   Genes: WP_018086716.1

3. Transaldolase, EC 2.2.1.2
   Glyceraldehyde 3-phosphate + Sedoheptulose 7-phosphate <=> D-Erythrose 4-phosphate + D-Fructose 6-phosphate  (cytosol)
   Genes: WP_018086276.1

4. Sedoheptulose 1,7-bisphosphate D-glyceraldehyde-3-phosphate-lyase, EC 4.1.2.13
   Sedoheptulose 1,7-bisphosphate <=> Dihydroxyacetone phosphate + D-Erythrose 4-phosphate  (cytosol)
   Genes: WP_018086275.1

5. Transketolase, EC 2.2.1.1
   D-Erythrose 4-phosphate + D-Xylulose 5-phosphate <=> D-Fructose 6-phosphate + Glyceraldehyde 3-phosphate  (cytosol)
   Genes: WP_018085465.1 and WP_018086338.1

6. Transketolase, EC 2.2.1.1
   Alpha-D-Ribose 5-phosphate + D-Xylulose 5-phosphate <=> Glyceraldehyde 3-phosphate + Sedoheptulose 7-phosphate  (cytosol)
   Genes: WP_018085465.1 and WP_018086338.1

7. Ribose-5-phosphate isomerase, EC 5.3.1.6
   Alpha-D-Ribose 5-phosphate <=> D-Ribulose 5-phosphate  (cytosol)
   Genes: WP_018086291.1

8. Ribulose 5-phosphate 3-epimerase, EC 5.1.3.1
   D-Ribulose 5-phosphate <=> D-Xylulose 5-phosphate  (cytosol)
   Genes: WP_018086987.1

Subsystem: Pentose phosphate pathway